Phytohormone action > jasmonic acid > conjugation and degradation > jasmonoyl-amino acid carboxylase
Glycine max, MapMan bin assignment (PLAZA 5.0)

Identifier: 11.7.3.3
Parent bin: Phytohormone action > jasmonic acid > conjugation and degradation

Genes assigned to this bin (4):
LOC100784058, LOC100795314, LOC100813091, LOC102662117
